# O-Antigen repeat unit biosynthesis - Mycobacterium liflandii
KEGG pathway mli00542
Organism: Mycobacterium liflandii (Prokaryotes > Bacteria > Actinomycetota > Mycobacterium)
Projected from a reference pathway through KEGG orthologs, so not all of it need apply to this organism.
Class: Metabolism > Glycan biosynthesis and metabolism

Genes
rfe (MULP_04260): undecaprenyl-phosphate alpha-N-acetylglucosaminyltransferase Rfe [K02851; EC 2.7.8.33, 2.7.8.35]
